External stimuli response > temperature > heat response
Oryza brachyantha, MapMan bin assignment (PLAZA 5.0)

Identifier: 26.4.2
Parent bin: External stimuli response > temperature
Child terms with annotated genes: External stimuli response > temperature > heat response > monogalactosyldiacylglycerol lipase (HIL1) (1); External stimuli response > temperature > heat response > cytosolic chaperone (Hsp101) (1); External stimuli response > temperature > heat response > organellar chaperone (Clp-p/Clp-m) (2)

External stimuli response > temperature > heat response > monogalactosyldiacylglycerol lipase (HIL1) (1):
LOC102701164

External stimuli response > temperature > heat response > cytosolic chaperone (Hsp101) (1):
LOC102708800

External stimuli response > temperature > heat response > organellar chaperone (Clp-p/Clp-m) (2):
- LOC102702641 (chaperone protein ClpB2, chloroplastic)
- LOC102703557 (chaperone protein ClpB3, mitochondrial)
